# Phenylalanine metabolism - Methylobacterium sp. 4-46
KEGG pathway met00360
Organism: Methylobacterium sp. 4-46 (Prokaryotes > Bacteria > Alphaproteobacteria > Methylobacterium)
Derived from the reference map by orthology, which does not show that the pathway is active here.
Class: Metabolism > Amino acid metabolism

Reactions
trans-Cinnamate => cis-3-(3-Carboxyethenyl)-3,5-cyclohexadiene-1,2-diol. trans-Cinnamate + Oxygen + NADH + H+ <=> cis-3-(3-Carboxyethenyl)-3,5-cyclohexadiene-1,2-diol + NAD+ (R06783, EC 1.14.12.19). Catalysed by 3-phenylpropionate/trans-cinnamate dioxygenase ferredoxin reductase component: M446_2274; 3-phenylpropionate/trans-cinnamate dioxygenase ferredoxin component: M446_5690.
5-Carboxy-2-pentenoyl-CoA => (3S)-3-Hydroxyadipyl-CoA. 5-Carboxy-2-pentenoyl-CoA + H2O <=> (3S)-3-Hydroxyadipyl-CoA (R06942, EC 4.2.1.17). Catalysed by enoyl-CoA hydratase: M446_4606.
(3S)-3-Hydroxyadipyl-CoA => 3-Oxoadipyl-CoA. (3S)-3-Hydroxyadipyl-CoA + NAD+ <=> 3-Oxoadipyl-CoA + NADH + H+ (R06941, EC 1.1.1.157). Catalysed by 3-hydroxybutyryl-CoA dehydrogenase: M446_2005, M446_3297.
Phenylpropanoate => cis-3-(Carboxy-ethyl)-3,5-cyclo-hexadiene-1,2-diol. Phenylpropanoate + Oxygen + NADH + H+ <=> cis-3-(Carboxy-ethyl)-3,5-cyclo-hexadiene-1,2-diol + NAD+ (R06782, EC 1.14.12.19). Catalysed by 3-phenylpropionate/trans-cinnamate dioxygenase ferredoxin reductase component: M446_2274; 3-phenylpropionate/trans-cinnamate dioxygenase ferredoxin component: M446_5690.
Phenyllactate <=> Phenylpyruvate. Phenyllactate + NAD+ <=> Phenylpyruvate + NADH + H+ (R01370, EC 1.1.1.237). Catalysed by hydroxycarboxylate dehydrogenase B: M446_6488.
Phenylpyruvate <=> L-Phenylalanine. L-Phenylalanine + 2-Oxoglutarate <=> Phenylpyruvate + L-Glutamate (R00694, EC 2.6.1.1, 2.6.1.9). Catalysed by aspartate aminotransferase: M446_3821; histidinol-phosphate aminotransferase: M446_5257.
D-Phenylalanine => Phenylpyruvate. D-Phenylalanine + H2O + Quinone <=> Phenylpyruvate + Ammonia + Hydroquinone (R01374, EC 1.4.5.1). Catalysed by D-amino-acid dehydrogenase: M446_2122, M446_3636.
D-Phenylalanine <=> Phenylpyruvate. D-Phenylalanine + 2-Oxoglutarate <=> Phenylpyruvate + D-Glutamate (R01582, EC 2.6.1.21). Catalysed by D-alanine transaminase: M446_6843.
2-Phenylacetamide => Phenylacetic acid. 2-Phenylacetamide + H2O <=> Phenylacetic acid + Ammonia (R02540, EC 3.5.1.4). Catalysed by amidase: M446_0555, M446_0600, M446_1681.
L-Phenylalanine => trans-Cinnamate. L-Phenylalanine <=> trans-Cinnamate + Ammonia (R00697, EC 4.3.1.24). Catalysed by phenylalanine ammonia-lyase: M446_0175.
L-Phenylalanine => Phenethylamine. L-Phenylalanine <=> Phenethylamine + CO2 (R00699, EC 4.1.1.28). Catalysed by aromatic-L-amino-acid/L-tryptophan decarboxylase: M446_1957.
Phenethylamine <=> Phenylacetaldehyde. Phenethylamine + Oxygen + H2O <=> Phenylacetaldehyde + Ammonia + Hydrogen peroxide (R02613, EC 1.4.3.4). Catalysed by monoamine oxidase: M446_3036.
Phenyllactate <=> Phenylpyruvate. Phenyllactate + NADP+ <=> Phenylpyruvate + NADPH + H+ (R01371, EC 1.1.1.237). Catalysed by hydroxycarboxylate dehydrogenase B: M446_6488.
